GMP biosynthesis in Thermoanaerobacter thermocopriae

Class: Purine metabolism. Proteins placed by automatic annotation (unreviewed entries).

Sub-pathway: GMP from XMP (L-Gln route)
Step 1 of 1: GMP synthase (glutamine-hydrolyzing) (EC 6.3.5.2). Genes: guaA (Thit_0566, D3T7D5)
  XMP + L-glutamine + ATP + H2O = GMP + L-glutamate + AMP + diphosphate + 2 H(+) [RHEA:11680]
